Organism: Thraustotheca clavata. Proteins placed by automatic annotation (unreviewed entries).

Member: GTP 3',8-cyclase (EC 4.1.99.22). Genes: THRCLA_21825 (A0A1V9ZNF2)
  GTP + AH2 + S-adenosyl-L-methionine = (8S)-3',8-cyclo-7,8-dihydroguanosine 5'-triphosphate + 5'-deoxyadenosine + L-methionine + A + H(+) [RHEA:49576]
Member: cyclic pyranopterin monophosphate synthase (EC 4.6.1.17). Genes: THRCLA_20103 (A0A1W0AC78)
  (8S)-3',8-cyclo-7,8-dihydroguanosine 5'-triphosphate = cyclic pyranopterin phosphate + diphosphate [RHEA:49580]
Other members. Genes: THRCLA_23076 (A0A1V9YFF2), THRCLA_01646 (A0A1W0A7U4)

Pathway: molybdopterin biosynthesis (cofactor biosynthesis) in Thraustotheca clavata.
